methylhalides biosynthesis (plants)

Organism: Setaria italica
Source: SetariaCyc table of 20230103 (computationally predicted pathway/genome database)

Steps:
1. S-adenosyl-L-methionine + chloride => S-adenosyl-L-homocysteine + methyl chloride (EC 2.1.1.165; RXN-11267)
   no enzyme is linked to this step in the database
2. S-adenosyl-L-methionine + iodide => S-adenosyl-L-homocysteine + methyl iodide (EC 2.1.1.165; RXN-11241)
   enzyme: halide ion methyltransferase, encoded by Seita.9G015300, Seita.4G070500
3. S-adenosyl-L-methionine + bromide => S-adenosyl-L-homocysteine + methyl bromide (EC 2.1.1.165; RXN-11268)
   no enzyme is linked to this step in the database
   follows step 1

Genes (2): Seita.9G015300, Seita.4G070500

Identifier: PWY-6730
Synonyms: biogenesis of methylhalides (plants)
Pathway class: Other Biosynthesis
Evidence in the reference record: computational

Summary (from the reference record of this pathway):
In recent years the destruction of the ozone layer due to the action of halogen radicals and its negative effects on earth has occupied scientific and popular imagination. Methyl halides from biogenic emissions are the main transporters of halogen radicals from the atmosphere to stratosphere. Of the halides, methyl chloride is the most abundant and is released from specific fungi and plants and by the burning of biomass. methyl bromide, which was extensively used as a soil fumigant and is known to strongly deplete stratospheric ozone, has been prohibited in recent times, but is produced by some marine organisms. methyl iodide has lesser half life that methyl chloride and methyl bromide but is known to affect the formation of marine aerosol formation and cloud condensation nuclei [PMID 10508052]. The anthropogenic, marine and terrestrial biogenic sources of halides are known [PMID 11791711, 10508052], but the mechanisms of biosynthesis are poorly understood. The enzymes involved are halide ion methyltransferase (HMT) and halide/thiol methyltransferase (HTMT). Several flowering plant families are involved in the formation of methyl halides [PMID 2371563, 7721844].
